# Glycerolipid metabolism - Desulfobaculum bizertense
KEGG pathway pbiz00561
Organism: Desulfobaculum bizertense (Prokaryotes > Bacteria > Thermodesulfobacteriota > Desulfobaculum)
The steps and any description are KEGG's general ones. This genome's genes are matched to them by orthology.
Class: Metabolism > Lipid metabolism

Reactions:
- 1-Acyl-sn-glycerol 3-phosphate => Phosphatidate. Phosphatidate + CoA <=> 1-Acyl-sn-glycerol 3-phosphate + Acyl-CoA (R02241, EC 2.3.1.51). Catalysed by 1-acyl-sn-glycerol-3-phosphate acyltransferase: LWC08_13810.
- Glycerol => sn-Glycerol 3-phosphate. ATP + Glycerol <=> ADP + sn-Glycerol 3-phosphate (R00847, EC 2.7.1.30). Catalysed by glycerol kinase: glpK (LWC08_14255).
- Acyl phosphate + sn-Glycerol 3-phosphate => 1-Acyl-sn-glycerol 3-phosphate. Acyl phosphate + sn-Glycerol 3-phosphate <=> 1-Acyl-sn-glycerol 3-phosphate + Orthophosphate (R12241, EC 2.3.1.275). Catalysed by acyl phosphate:glycerol-3-phosphate acyltransferase: plsY (LWC08_11910).
- 1,2-Diacyl-sn-glycerol => Phosphatidate. ATP + 1,2-Diacyl-sn-glycerol <=> ADP + Phosphatidate (R02240, EC 2.7.1.107). Catalysed by diacylglycerol kinase (ATP): LWC08_04485.
- Acyl-[acyl-carrier protein] => Acyl phosphate. Acyl-[acyl-carrier protein] + Orthophosphate <=> Acyl phosphate + Acyl-carrier protein (R12240, EC 2.3.1.274). Catalysed by phosphate acyltransferase: plsX (LWC08_13280).
